EMBL GEMs Syntrophomonas zehnderi OL 4, a genome-scale metabolic model of Syntrophomonas zehnderi OL 4: subsystems with one or two reactions
The model file names no subsystems; reactions are grouped by the subsystem or pathway that their identifiers have in BiGG, VMH, KEGG or MetaCyc, so a group may be only a fragment of its pathway.

Benzoate degradation
1. 3-oxoadipyl-CoA thiolase, EC 2.3.1.174
   CoA + 3-Oxoadipyl-CoA → Acetyl-CoA + Succinyl-CoA  (cytosol)
   Genes: WP_046498834.1

Urea cycle and metabolism of amino groups
1. 4-Aminobutyraldehyde:NAD+ oxidoreductase, EC 1.2.1.3
   4-Aminobutanal + H2O + NADP+ → 4-Aminobutanoate + 2 H+ + NADPH  (cytosol)

Tyrosine metabolism
1. 5 carboxymethyl 2 hydroxymuconate delta isomerase, EC 5.3.3.10
   5-Carboxymethyl-2-hydroxymuconate → 5-Carboxy-2-oxohept-3-enedioate  (cytosol)
2. 5 carboxy 2 oxohept 3 enedioate decarboxylation
   H+ + 5-Carboxy-2-oxohept-3-enedioate → CO2 + 2-Hydroxyhepta-2-4-dienedioate  (cytosol)

Aminosugars metabolism
1. Phosphoacetylglucosamine mutase, EC 5.4.2.3
   N-Acetyl-D-glucosamine 6-phosphate ⇌ N-Acetyl-D-glucosamine 1-phosphate  (cytosol)
   Genes: WP_046498395.1

Carbohydrate Metabolism
1. Acetolactate decarboxylase, EC 4.1.1.5
   (S)-2-Acetolactate + H+ → CO2 + R Acetoin  (cytosol)

Vitamins & Cofactor Biosynthesis
1. [acyl-carrier-protein] phosphodiesterase, EC 3.1.4.14
   Acyl carrier protein + H2O → Apoprotein + H+ + Pantetheine 4'-phosphate  (cytosol)
   Genes: WP_046496460.1

Nucleotides and nucleic acids
1. Deoxycytidine kinase, EC 2.7.1.145, 2.7.1.213, 2.7.1.74
   ATP + Deoxycytidine → ADP + DCMP + H+  (cytosol)
   Genes: WP_046498431.1
2. Phosphoribosylaminoimidazole synthetase, EC 6.3.3.1
   ATP + 2-(Formamido)-N1-(5-phospho-D-ribosyl)acetamidine → ADP + 5-amino-1-(5-phospho-D-ribosyl)imidazole + H+ + Phosphate  (cytosol)
   Genes: WP_046499720.1

Nucleotides
1. Adenylate kinase (d form)
   DAMP + DATP ⇌ 2 DADP  (cytosol)
   Genes: WP_046495005.1

IMP Biosynthesis
1. Phosphoribosylaminoimidazole carboxylase, EC 4.1.1.21
   5-amino-1-(5-phospho-D-ribosyl)imidazole + CO2 ⇌ 5-amino-1-(5-phospho-D-ribosyl)imidazole-4-carboxylate + H+  (cytosol)

Redox Metabolism
1. Aldehyde dehydrogenase  formaldehyde  NAD, EC 1.2.1.46
   Formaldehyde + H2O + NAD+ → Formate + 2 H+ + NADH  (cytosol)
   Genes: WP_046496566.1

Tryptophan metabolism
1. Aldehyde dehydrogenase (indole-3-acetaldehyde, NAD), EC 1.2.1.3
   H2O + NAD+ + Indole 3 acetaldehyde → 2 H+ + NADH + Indole 3 acetate  (cytosol)
2. Tryptophan transaminase, EC 2.6.1.27
   2-Oxoglutarate + L-Tryptophan ⇌ L-Glutamate + Indolepyruvate  (cytosol)
   Genes: WP_046497514.1

Glycine, serine and threonine metabolism
1. Betaine-aldehyde dehydrogenase, EC 1.2.1.8
   Betaine aldehyde + H2O + NAD+ → Glycine betaine + 2 H+ + NADH  (cytosol)
   Genes: WP_084691489.1
2. Glycine-cleavage complex, EC 1.4.4.2
   Glycine + H+ + Lipoylprotein → CO2 + S Aminomethyldihydrolipoylprotein  (cytosol)

Alternate Carbon and Nitrogen source, Amines and Polyamines Metabolism
1. Betaine-aldehyde dehydrogenase, EC 1.2.1.8
   Betaine aldehyde + H2O + NADP+ → Glycine betaine + 2 H+ + NADPH  (cytosol)
   Genes: WP_084691489.1

Other function
1. Choline dehydrogenase  FAD dependent, EC 1.1.99.1
   Choline + FAD → Betaine aldehyde + FADH2  (cytosol)
   Genes: WP_052729619.1

Membrane bioenergetics
1. Menaquinol oxidase  71 protons
   2 H+ [cytosol] + 0.5 O2 [cytosol] + Menaquinol 7 [cytosol] → H2O [cytosol] + 2 H+ [extracellular space] + Menaquinone 7 [cytosol]
   Genes: WP_046494805.1 and WP_046494808.1

Polyprenyl Metabolism
1. Decaprenyl synthase, EC 2.5.1.91
   Farnesyl diphosphate + 7 Isopentenyl diphosphate → 7 Diphosphate + All trans Decaprenyl diphosphate  (cytosol)
   Genes: WP_046497441.1
2. Undecaprenyl-diphosphate synthase
   Isopentenyl diphosphate + All trans Decaprenyl diphosphate → Diphosphate + Undecaprenyl diphosphate  (cytosol)
   Genes: WP_046497441.1

Fatty Acid Metabolism
1. FAO10
   ATP + 9 CoA + 7 FAD + 8 H2O + 8 NAD+ + Octadecenoate (n-C18:1) → 9 Acetyl-CoA + AMP + 7 FADH2 + 8 H+ + 8 NADH + Diphosphate  (cytosol)

Wood Ljungadhl Pathway
1. Formate Dehydrogenase(Ferredoxin dependent)
   CO2 + H+ + Ferredoxin (reduced form 4:2) → Formate + Ferredoxin (oxidized form 4:2)  (cytosol)
   Genes: WP_084691619.1

Galactose metabolism
1. Galactose 1 phosphate uridylyltransferase, EC 2.7.7.64
   Alpha-D-Galactose 1-phosphate + H+ + UTP ⇌ Diphosphate + UDPgalactose  (cytosol)
   Genes: WP_046496756.1

One carbon pool by folate
1. Glycine cleavage complex, EC 2.1.2.10
   5,6,7,8-Tetrahydrofolate + S Aminomethyldihydrolipoylprotein → 5,10-Methylenetetrahydrofolate + Ammonium + Dihydrolipolprotein  (cytosol)
   Genes: WP_046495917.1

Putative Transporters
1. D-glucarate transport via proton symport, reversible
   D-Glucarate [extracellular space] + H+ [extracellular space] ⇌ D-Glucarate [cytosol] + H+ [cytosol]
   Genes: WP_046498947.1

Glyoxylate and dicarboxylate metabolism
1. Glycolate oxidase, EC 1.1.3.15
   Glycolate + O2 → Glyoxylate + Hydrogen peroxide  (cytosol)
   Genes: WP_046496640.1
2. Serine-glyoxilate aminotransferase, EC 2.6.1.45
   Glyoxylate + L-Serine ⇌ Glycine + Hydroxypyruvate  (cytosol)
   Genes: WP_046496167.1

Methylglyoxal Metabolism
1. Hydroxyacylglutathione hydrolase, EC 3.1.2.6
   H2O + (R)-S-Lactoylglutathione → Reduced glutathione + H+ + D-Lactate  (cytosol)
   Genes: WP_046496591.1 or WP_046497281.1
2. Methylglyoxal synthase, EC 4.2.3.3
   Dihydroxyacetone phosphate → Methylglyoxal + Phosphate  (cytosol)
   Genes: none (spontaneous)

Calvin cycle/Pentose phosphate pathway
1. Glyoxalase I; Ni-dependent, EC 4.4.1.5
   (R)-S-Lactoylglutathione ⇌ Reduced glutathione + Methylglyoxal  (cytosol)

Glycine, serine, alanine, and threonine metabolism
1. HSDx, EC 1.1.1.3
   L-Homoserine + NAD+ ⇌ L-Aspartate 4-semialdehyde + H+ + NADH  (cytosol)
   Genes: WP_046496040.1

Photosynthesis
1. Mehler reaction, EC 1.6.3.2
   H+ + NADPH + 0.5 O2 → H2O + NADP+  (cytosol)
   Genes: WP_052729821.1

Biomass and maintenance functions
1. Nucleoside-triphosphatase (ATP), EC 3.6.4.9
   ATP + H2O → ADP + H+ + Phosphate  (cytosol)
   Genes: WP_046498015.1 or WP_046499297.1 or WP_084691438.1
2. ATP maintenance requirement, EC 3.6.1.15, 3.6.1.3, 3.6.1.5
   ATP + H2O → ADP + H+ + Phosphate  (cytosol)
   Genes: none (spontaneous)

TCA cycle
1. Pyruvate carboxylase, EC 6.4.1.1
   ATP + Bicarbonate + Pyruvate → ADP + H+ + Oxaloacetate + Phosphate  (cytosol)
   Genes: WP_046498449.1 or WP_084691480.1 or (WP_046496786.1 and WP_046496788.1)

Anaplerotic Reactions
1. Inorganic diphosphatase, EC 3.6.1.1
   H2O + Diphosphate → H+ + 2 Phosphate  (cytosol)
   Genes: WP_046494592.1 or WP_046495360.1 or WP_046496852.1
2. Inorganic triphosphatase, EC 3.6.1.25
   H2O + Inorganic triphosphate → H+ + Phosphate + Diphosphate  (cytosol)
   Genes: WP_046494592.1 or WP_046495360.1

Propanoate metabolism
1. Propionyl-CoA carboxylase, EC 6.4.1.3
   ATP + Bicarbonate + Propanoyl-CoA → ADP + H+ + (S)-Methylmalonyl-CoA + Phosphate  (cytosol)
   Genes: WP_046496245.1 or (WP_046496245.1 and WP_046500178.1)

Vitamin B6 metabolism
1. Pyridoxine oxidase, EC 1.4.3.5
   O2 + Pyridoxine → Hydrogen peroxide + Pyridoxal  (cytosol)
   Genes: WP_084691563.1

Raffinose Metabolism
1. Raffinose hydrolyzing enzyme, EC 3.2.1.26
   H2O + Raffinose → D-Fructose + Melibiose  (cytosol)
   Genes: WP_084691605.1

Secondary transporters
1. D sorbitol transport in via proton symport
   H+ [extracellular space] + D-Sorbitol [extracellular space] → H+ [cytosol] + D-Sorbitol [cytosol]

Glycogen and sucrose metabolism
1. Sucrose phosphate synthase, EC 2.4.1.14
   D-Fructose 6-phosphate + UDPglucose → H+ + Sucrose 6-phosphate + UDP  (cytosol)
2. Sucrose-phosphate phosphatase, EC 3.1.3.24
   H2O + Sucrose 6-phosphate → Phosphate + Sucrose  (cytosol)

Alanine, aspartate and glutamate metabolism
1. Serine-pyruvate aminotransferase, EC 2.6.1.51
   Pyruvate + L-Serine ⇌ L-Alanine + Hydroxypyruvate  (cytosol)
   Genes: WP_046496167.1

ATP-driven transport
1. L-threonine transport via ABC system
   ATP [cytosol] + H2O [cytosol] + L-Threonine [extracellular space] → ADP [cytosol] + H+ [cytosol] + Phosphate [cytosol] + L-Threonine [cytosol]
   Genes: WP_046494738.1 and WP_046494740.1 and WP_046494741.1 and WP_046495189.1 and WP_046498576.1

Aminosugar metabolism
1. UDP-N-acetyl-D-glucosamine 2-epimerase (Hydrolysis), EC 5.1.3.7
   H2O + UDP-N-acetyl-D-glucosamine → N-Acetyl-D-mannosamine + H+ + UDP  (cytosol)
   Genes: WP_046495472.1

UREA CYCLE
1. Urease, EC 3.5.1.5
   2 H+ + H2O + Urea → CO2 + 2 Ammonium  (cytosol)